One carbon pool by folate in Corallococcus macrosporus
Subsystem of KBase model GCF_000219105.1, a genome-scale metabolic model of Corallococcus macrosporus. It holds 8 reactions and 9 genes.
The model file names no subsystems; reactions are grouped by the subsystem or pathway that their identifiers have in BiGG, VMH, KEGG or MetaCyc, so a group may be only a fragment of its pathway.

1. 5-methyltetrahydrofolate:NADP+ oxidoreductase, EC 1.5.1.20
   NADP + 5-Methyltetrahydrofolate <=> NADPH + H+ + 5-10-Methylenetetrahydrofolate  (cytosol)
   Genes: LILAB_RS22545

2. 5,10-methylenetetrahydrofolate:NADP+ oxidoreductase, EC 1.5.1.5
   NADP + 5-10-Methylenetetrahydrofolate <=> NADPH + 5-10-Methenyltetrahydrofolate  (cytosol)
   Genes: LILAB_RS18470 and LILAB_RS22510

3. 5,10-Methenyltetrahydrofolate 5-hydrolase(decyclizing), EC 3.5.4.9
   H2O + 5-10-Methenyltetrahydrofolate <=> H+ + 10-Formyltetrahydrofolate  (cytosol)
   Genes: LILAB_RS07745 or (LILAB_RS18470 and LILAB_RS22510)

4. Formate:tetrahydrofolate ligase (ADP-forming), EC 6.3.4.3
   ATP + Formate + Tetrahydrofolate <=> ADP + Phosphate + 10-Formyltetrahydrofolate  (cytosol)
   Genes: LILAB_RS07745

5. 5-methyltetrahydrofolate:NAD+ oxidoreductase, EC 1.5.1.20
   NAD + 5-Methyltetrahydrofolate <=> NADH + H+ + 5-10-Methylenetetrahydrofolate  (cytosol)
   Genes: LILAB_RS22545

6. 5-Formyltetrahydrofolate cyclo-ligase (ADP-forming), EC 6.3.3.2
   ATP + 5-Formyltetrahydrofolate => ADP + Phosphate + 5-10-Methenyltetrahydrofolate  (cytosol)
   Genes: LILAB_RS22230

7. 5,6,7,8-Tetrahydrofolate:NADP+ oxidoreductase, EC 1.5.1.3
   NADP + Tetrahydrofolate <=> NADPH + H+ + Dihydrofolate  (cytosol)
   Genes: LILAB_RS11855 or (LILAB_RS16205 and LILAB_RS08980 and LILAB_RS02430)

8. Dihydrofolate:NADP+ oxidoreductase, EC 1.5.1.3
   NADP + Dihydrofolate <=> NADPH + H+ + Folate  (cytosol)
   Genes: LILAB_RS11855 or (LILAB_RS16205 and LILAB_RS08980 and LILAB_RS02430)